AMP biosynthesis via salvage pathway in Mesoplasma syrphidae

Class: Purine metabolism. Proteins placed by automatic annotation (unreviewed entries).

Sub-pathway: AMP from ADP
Step 1 of 1: adenylate kinase (EC 2.7.4.3). Genes: adk (CXP39_00680, A0A2K9C8I9)
  AMP + ATP = 2 ADP [RHEA:12973]

Sub-pathway: AMP from adenine
Step 1 of 1: adenine phosphoribosyltransferase (EC 2.4.2.7). Genes: apt (CXP39_02230, A0A2K9C2A3)
  AMP + diphosphate = 5-phospho-alpha-D-ribose 1-diphosphate + adenine [RHEA:16609]
